Organism: Oryza sativa Indica Group

Inferred computationally, by protein orthology, from the curated rice pathway; names of forms and residue numbers follow that pathway's proteins.

Steps, following the curated links (steps without a link are placed after those that make their inputs):

Step 1. fungal pathogen recognition step1 by LYP6
Reaction: LYP6 (BGIOSGA022523) [plasma membrane] + chitin [extracellular region] -> chitin:LYP6 [plasma membrane]
Where:
  chitin = complex of GlcNAc
  GlcNAc = aldehydo-N-acetyl-D-glucosamine
  chitin:LYP6 = complex of LYP6 (BGIOSGA022523), chitin (from fungal pathogen)
  chitin (from fungal pathogen) = complex of GlcNAc
Leads to: step 2

Step 2. Fungal recognition step 2: LYP6:chitin activates CERK1
Reaction: CERK1:RacGEF1 + chitin:LYP6 -> chitin:LYP6:phospho-CERK1:RacGEF1
Location: plasma membrane
Where:
  CERK1:RacGEF1 = complex of BGIOSGA000488, CERK1 (BGIOSGA029074)
  chitin:LYP6:phospho-CERK1:RacGEF1 = complex of chitin:LYP6, phospho-phosphorylated-CERK1 (BGIOSGA029074), BGIOSGA000488
  phospho-phosphorylated-CERK1 (BGIOSGA029074): with phosphorylated residue
Leads to: step 3

Step 3. Fungal recognition by LYP6 step 3: activation of Rac1
Reaction: GTP [cytosol] + Rac1GTPase:GDP [plasma membrane] -> GDP [cytosol] + Rac1GTPase:GTP [plasma membrane]
Catalysed by: chitin:LYP6:phospho-CERK1:RacGEF1 [plasma membrane], guanyl-nucleotide exchange factor activity
Where:
  Rac1GTPase:GDP = complex of RAC1 (BGIOSGA002078), GDP
  Rac1GTPase:GTP = complex of RAC1 (BGIOSGA002078)
Leads to: step 10

Step 4. Fungal recognition step 2: CEBiP:chitin activates CERK1
Reaction: CERK1:RacGEF1 + 2xCEBiP:Chitin -> Chitin:CEBiP:PhosCERK1:RacGEF1
Location: plasma membrane
Where:
  2xCEBiP:Chitin = complex of 2 CEBiP (BGIOSGA011785), chitin (from fungal pathogen)
  Chitin:CEBiP:PhosCERK1:RacGEF1 = complex of BGIOSGA000488, phospho-phosphorylated-CERK1 (BGIOSGA029074), 2xCEBiP:Chitin

Step 5. Fungal recognition Step 3: activation of Rac1 by Chitin: CEBiP:-phospho-CERK1:RacGEF1
Reaction: GTP [cytosol] + 2 Rac1GTPase:GDP [plasma membrane] -> GDP [cytosol] + Rac1GTPase:GTP [plasma membrane]
Catalysed by: Chitin:CEBiP:PhosCERK1:RacGEF1 [plasma membrane], guanyl-nucleotide exchange factor activity
Leads to: step 10

Step 6. Fungal recognition by LYP4 step 3: activation of Rac1
Reaction: GTP [cytosol] + Rac1GTPase:GDP [plasma membrane] -> GDP [cytosol] + Rac1GTPase:GTP [plasma membrane]
Catalysed by: chitin:LYP4:phospho-CERK1:RacGEF1 [plasma membrane], guanyl-nucleotide exchange factor activity
Where:
  chitin:LYP4:phospho-CERK1:RacGEF1 = complex of chitin:LYP4, phospho-phosphorylated-CERK1 (BGIOSGA029074), BGIOSGA000488
  chitin:LYP4 = complex of LYP4 (BGIOSGA030883), chitin (from fungal pathogen)
Leads to: step 10

Step 7. Bacterial pathogen recognition by LYP4 step 3: activation of Rac1
Reaction: GTP [cytosol] + Rac1GTPase:GDP [plasma membrane] -> GDP [cytosol] + Rac1GTPase:GTP [plasma membrane]
Catalysed by: peptidoglycan:LYP4:Phospho-CERK1:RacGEF1: [plasma membrane], guanyl-nucleotide exchange factor activity
Where:
  peptidoglycan:LYP4:Phospho-CERK1:RacGEF1: = complex of peptidoglycan:LYP4, phospho-phosphorylated-CERK1 (BGIOSGA029074), BGIOSGA000488
  peptidoglycan:LYP4 = complex of LYP4 (BGIOSGA030883), Peptidoglycan (from bacterial pathogen)
  Peptidoglycan (from bacterial pathogen) = complex of peptidoglycan
  peptidoglycan (as a complex) = complex of peptidoglycan
Leads to: step 10

Step 8. dephosphorylation of Rac1:GTP
Reaction: GDP [cytosol] + Rac1GTPase:GTP [plasma membrane] -> GTP [cytosol] + Rac1GTPase:GDP [plasma membrane]
Positive regulators: BGIOSGA026315 [nucleoplasm]

Step 9. Bacterial recognition by LYP6 step3:activation of Rac1 by LYP6:phospho-CERK1:RacGEF1
Reaction: GTP [cytosol] + Rac1GTPase:GDP [plasma membrane] -> GDP [cytosol] + Rac1GTPase:GTP [plasma membrane]
Catalysed by: peptidoglycan:LYP6:phospho-CERK1:RacGEF1: [plasma membrane], GTP-dependent protein kinase activity (EC 2.7.11)
Where:
  peptidoglycan:LYP6:phospho-CERK1:RacGEF1: = complex of peptidoglycan:LYP6, phospho-phosphorylated-CERK1 (BGIOSGA029074), BGIOSGA000488
  peptidoglycan:LYP6 = complex of LYP6 (BGIOSGA022523), Peptidoglycan (from bacterial pathogen)
Leads to: step 10

Step 10. RBOHB generate superoxide in plasma membrane in response to biotic stress
Reaction: O2 + NADPH -> NADP+ + H+ + O2.-
Location: cytosol
Catalysed by: phospho-phosphorylated-RBOHB [plasma membrane], oxidoreductase activity, acting on NAD(P)H (EC 1.6)
Where:
  O2.- = superoxide
  phospho-phosphorylated-RBOHB: with phosphorylated residue

Step 11. phosphorylation of SPL11
Reaction: SPL11 (BGIOSGA035977) -> phospho-phosphorylated-SPL11 (BGIOSGA035977)
Location: nucleoplasm
Catalysed by: BGIOSGA026315, protein kinase activity
Where:
  phospho-phosphorylated-SPL11 (BGIOSGA035977): with phosphorylated residue

Step 12. ubiquitination of SPIN6
Reaction: BGIOSGA026315 -> BGIOSGA026315 {ubiquitinylated lysine}
Location: nucleoplasm
Catalysed by: phospho-phosphorylated-SPL11 (BGIOSGA035977), ubiquitin-ubiquitin ligase activity

Step 13. Superoxide dismutase cytosol
Reaction: H+ + O2.- -> O2 + H2O2
Location: cytosol
Catalysed by: BGIOSGA012617, superoxide dismutase copper chaperone activity
Follows, from another pathway: RBOHs generate superoxide from oxygen in plasma membrane
Leads on, in another pathway, to: Catalase cytosol

Step 14. phosphorylation of RBOHB by SDS2 complex
Reaction: RBOHB -> phospho-phosphorylated-RBOHB
Location: plasma membrane
Catalysed by: phospho-phosphorylated-RLCK176 (BGIOSGA018948) [cytosol], protein kinase activity
Where:
  phospho-phosphorylated-RLCK176 (BGIOSGA018948): with phosphorylated residue

Step 15. fungal pathogen recognition step1 by LYP4
Reaction: LYP4 (BGIOSGA030883) [plasma membrane] + chitin [extracellular region] -> chitin:LYP4 [plasma membrane]

Participating genes (11): BGIOSGA000488, BGIOSGA002078, BGIOSGA011785, BGIOSGA012617, BGIOSGA018948, BGIOSGA022523, BGIOSGA026315, BGIOSGA029074, BGIOSGA030883, BGIOSGA035977, RBOHB

Name of the pathway: Recognition of fungal and bacterial pathogens and immunity response
Plant Reactome R-OSI-9611432; GO: response to stress (GO:0006950)

Part of: Responses to stimuli: biotic stimuli and stresses